Organism: Nonomuraea muscovyensis. Proteins placed by automatic annotation (unreviewed entries).

Sub-pathway: D-xylulose 5-phosphate from L-arabinose (bacterial route)
Step 1 of 3: L-arabinose isomerase (EC 5.3.1.4). Genes: araA (FHU36_006168, A0A7X0EZB2)
  beta-L-arabinopyranose = L-ribulose [RHEA:14821]
Step 2 of 3: ribulokinase (EC 2.7.1.16). Genes: araB (FHU36_006170, A0A7X0F1Z4)
  D-ribulose + ATP = D-ribulose 5-phosphate + ADP + H(+) [RHEA:17601]
  L-ribulose + ATP = L-ribulose 5-phosphate + ADP + H(+) [RHEA:22072]

Pathway: L-arabinose degradation via L-ribulose (carbohydrate degradation) in Nonomuraea muscovyensis.
